Organism: Arabis alpina
Source: PlantRegMap
Method: promoter motif matches that lie in conserved elements or pass the FunTFBS conservation filter

Targets with a functional binding site (FunTFBS) (25):
AALP_AA8G229500, AALP_AA7G054700, AALP_AA5G291400, AALP_AA1G274000, AALP_AA7G222800, AALP_AAs46524U000500, AALP_AA5G256100, AALP_AA5G035700, AALP_AA7G081600, AALP_AA1G145700, AALP_AA3G294000, AALP_AA8G175000, AALP_AAs59531U000300, AALP_AA8G089200, AALP_AA6G254700, AALP_AA3G086500, AALP_AA1G347500, AALP_AA4G070100, AALP_AA8G022700, AALP_AA1G211200, AALP_AA5G171100, AALP_AA3G099000, AALP_AA1G207300, AALP_AA1G024300, AALP_AA7G116200

Targets with a motif in a conserved element (127):
AALP_AA6G064600, AALP_AA4G223100, AALP_AA6G264600, AALP_AA8G090700, AALP_AA4G093600, AALP_AA7G099000, AALP_AA6G177400, AALP_AA3G036600, AALP_AA6G298300, AALP_AA7G110500, AALP_AA3G005900, AALP_AAs42083U000200, AALP_AA5G190000, AALP_AA8G304700, AALP_AA1G040100, AALP_AAs59562U000300, AALP_AA8G268700, AALP_AA1G145900, AALP_AA8G003200, AALP_AA7G155900, AALP_AA5G016100, AALP_AA5G016200, AALP_AA3G327100, AALP_AA5G161300, AALP_AA6G106500,
AALP_AA5G144800, AALP_AA8G042400, AALP_AA5G025000, AALP_AA7G278500, AALP_AA3G347100, AALP_AA2G058900, AALP_AA4G036000, AALP_AA8G503100, AALP_AA5G119500, AALP_AA5G187700, AALP_AA3G122300, AALP_AA1G169000, AALP_AAs39140U000300, AALP_AA5G049800, AALP_AA3G111800, AALP_AA2G250900, AALP_AA1G073700, AALP_AA3G005800, AALP_AA2G207300, AALP_AA4G021200, AALP_AA8G499700, AALP_AA5G112100, AALP_AA5G161200, AALP_AA7G099100, AALP_AA8G505600,
AALP_AA8G235700, AALP_AA8G499800, AALP_AA3G106900, AALP_AA6G017000, AALP_AA7G070500, AALP_AA4G094200, AALP_AA6G267700, AALP_AA3G006000, AALP_AA8G416300, AALP_AA8G003300, AALP_AA8G507600, AALP_AA8G166500, AALP_AA6G043400, AALP_AA8G505400, AALP_AA8G399400, AALP_AA8G333100, AALP_AA1G184400, AALP_AA4G106700, AALP_AA6G252200, AALP_AA5G124300, AALP_AA2G126500, AALP_AA1G025200, AALP_AA8G424400, AALP_AA8G048300, AALP_AAs73724U000100,
AALP_AA6G064700, AALP_AA6G034100, AALP_AAs42083U000100, AALP_AA8G376100, AALP_AA7G212300, AALP_AA8G497200, AALP_AA7G149100, AALP_AA6G194500, AALP_AA3G130500, AALP_AA6G070200, AALP_AA3G051800, AALP_AA2G250700, AALP_AA8G233700, AALP_AA6G321200, AALP_AA8G188900, AALP_AA2G064000, AALP_AA6G274700, AALP_AA1G345900, AALP_AA5G063600, AALP_AA6G130900, AALP_AA8G218200, AALP_AA1G073800, AALP_AA2G166700, AALP_AA8G440300, AALP_AA6G231100,
AALP_AA7G113000, AALP_AA2G223300, AALP_AA4G260100, AALP_AA2G224600, AALP_AA7G193000, AALP_AA8G303900, AALP_AA3G007500, AALP_AA2G140800, AALP_AA8G374800, AALP_AA1G075000, AALP_AA7G062600, AALP_AA6G314200, AALP_AA1G253300, AALP_AA2G218900, AALP_AA3G217500, AALP_AA6G062200, AALP_AA8G449200, AALP_AA6G043800, AALP_AA3G338900, AALP_AA2G045900, AALP_AA8G427500, AALP_AA8G121000, AALP_AA8G333000, AALP_AA7G196600, AALP_AA8G025900,
AALP_AA2G161000, AALP_AA6G123400

Regulon: AALP_AA7G011600 targets
